Organism: Paramagnetospirillum kuznetsovii. Proteins placed by automatic annotation (unreviewed entries).

Member: phenylacetate--CoA ligase (EC 6.2.1.30). Genes: CU669_17055 (A0A364NUA3), paaF (CU669_13130, A0A364NWF2)
  2-phenylacetate + ATP + CoA = phenylacetyl-CoA + AMP + diphosphate [RHEA:20956]

Pathway: phenylacetate degradation (aromatic compound metabolism) in Paramagnetospirillum kuznetsovii.
